Organism: Wickerhamiella sorbophila. Proteins placed by automatic annotation (unreviewed entries).

Sub-pathway: myo-inositol from D-glucose 6-phosphate
Step 1 of 2: inositol-3-phosphate synthase (EC 5.5.1.4). Genes: B9G98_03934 (A0A2T0FMV1)
  D-glucose 6-phosphate = 1D-myo-inositol 3-phosphate [RHEA:10716]
Step 2 of 2: inositol-phosphate phosphatase (EC 3.1.3.25). Genes: B9G98_02348 (A0A2T0FIB1)
  a myo-inositol phosphate + H2O = myo-inositol + phosphate [RHEA:24056]

Pathway: myo-inositol biosynthesis (polyol metabolism) in Wickerhamiella sorbophila.
